Organism: Mammaliicoccus sciuri FDAARGOS 285, genome GCF_002209165.2 (Bacilli); 2 of 4 orthologous groups of one pathway present.

- SerA, Phosphoglycerate dehydrogenase (COG0111; EC 1.1.1.95): CEP64_RS17825 (WP_048540696.1, 317 aa), CEP64_RS18715 (WP_048539579.1, 531 aa)
- GlyA, Glycine/serine hydroxymethyltransferase (COG0112; EC 2.1.2.1): CEP64_RS16870 (WP_025904475.1, 413 aa)
Not found in this genome: SerC (COG1932), SerB (COG0560)

Pathway or system: Serine biosynthesis.
